Regulon: augustus_masked-scaffold02383-abinit-gene-0.6 targets (part 2 of 9)
Species: Castanea mollissima
Database: PlantRegMap

Genes with the motif in their promoter, continued:
maker-scaffold05160-snap-gene-0.13, g34281, g52048, g53564, maker-scaffold00137-augustus-gene-0.32, augustus_masked-scaffold11701-abinit-gene-0.0, maker-scaffold03516-augustus-gene-0.18, g34684, g3251, g2159, augustus_masked-scaffold11792-abinit-gene-0.0, augustus_masked-scaffold02957-abinit-gene-0.1, maker-scaffold00131-snap-gene-0.48, maker-scaffold00314-snap-gene-0.34, maker-scaffold06916-augustus-gene-0.11, snap_masked-scaffold20220-abinit-gene-0.2, maker-scaffold23187-augustus-gene-0.2, g31051, maker-scaffold10626-augustus-gene-0.2, g67516, maker-scaffold07127-augustus-gene-0.11, maker-scaffold00260-snap-gene-1.21, snap_masked-scaffold16649-abinit-gene-0.3, g56702, augustus_masked-scaffold03445-abinit-gene-0.8,
g52637, g36765, g33190, g58941, g29861, g11100, g31072, maker-scaffold15381-snap-gene-0.7, g29206, maker-scaffold10972-snap-gene-0.6, g40768, g24188, g47751, g27358, maker-scaffold01235-snap-gene-0.25, g29825, maker-scaffold01978-snap-gene-0.27, g65896, g76244, g63700, g76903, maker-scaffold13417-augustus-gene-0.3, augustus_masked-scaffold00676-abinit-gene-0.11, g31057, g46120,
maker-scaffold02802-augustus-gene-0.20, g35682, maker-scaffold00476-augustus-gene-0.35, g19058, maker-scaffold03292-augustus-gene-0.14, g56328, maker-scaffold00485-augustus-gene-0.37, g18858, maker-scaffold00641-augustus-gene-0.31, g53010, g47529, augustus_masked-scaffold00130-abinit-gene-0.9, g28603, augustus_masked-scaffold01977-abinit-gene-0.3, g59597, g13964, maker-scaffold02642-snap-gene-0.29, g13969, maker-scaffold16060-snap-gene-0.7, g4799, maker-scaffold13351-augustus-gene-0.8, maker-scaffold00063-snap-gene-1.49, g10975, g70056, maker-scaffold03810-augustus-gene-0.20,
maker-scaffold04695-augustus-gene-0.15, g21420, g57818, g43545, g74727, g31540, g18442, maker-scaffold04350-snap-gene-0.23, g13922, g51752, snap_masked-scaffold11393-abinit-gene-0.4, g5448, augustus_masked-scaffold00484-abinit-gene-0.4, g7688, g52363, snap_masked-scaffold13840-abinit-gene-0.5, g70386, augustus_masked-scaffold00058-abinit-gene-0.16, augustus_masked-scaffold00065-abinit-gene-0.9, g73178, maker-scaffold17580-snap-gene-0.6, g65411, g17890, g15992, g51928,
maker-scaffold04901-snap-gene-0.18, g13467, g6663, g64440, maker-scaffold05282-snap-gene-0.24, g72612, snap_masked-scaffold02256-abinit-gene-0.18, augustus_masked-scaffold03740-abinit-gene-0.3, g20256, g32965, maker-scaffold11061-augustus-gene-0.17, maker-scaffold04194-snap-gene-0.25, g26745, g1120, maker-scaffold00940-augustus-gene-0.40, g25498, maker-scaffold00601-augustus-gene-0.22, g48062, g4886, augustus_masked-scaffold05622-abinit-gene-0.4, g66630, g58015, maker-scaffold01007-augustus-gene-0.35, maker-scaffold06985-augustus-gene-0.4, g59735,
g31621, g28642, g70027, augustus_masked-scaffold26912-abinit-gene-0.0, g3985, augustus_masked-scaffold12861-abinit-gene-0.2, augustus_masked-scaffold00115-abinit-gene-0.8, augustus_masked-scaffold09102-abinit-gene-0.4, maker-scaffold00263-augustus-gene-0.32, maker-scaffold01189-augustus-gene-0.32, g3832, g62306, augustus_masked-scaffold03834-abinit-gene-0.0, g56308, maker-scaffold30875-augustus-gene-0.2, g65947, g3964, g1759, maker-scaffold06634-augustus-gene-0.11, g3836, augustus_masked-scaffold05912-abinit-gene-0.3, maker-scaffold13555-augustus-gene-0.6, augustus_masked-scaffold04434-abinit-gene-0.7, g6383, maker-scaffold04258-snap-gene-0.19,
g47455, maker-scaffold00391-augustus-gene-1.22, maker-scaffold23634-augustus-gene-0.1, g9119, g37765, g70491, maker-scaffold02907-augustus-gene-0.28, g35236, augustus_masked-scaffold06192-abinit-gene-0.1, g46502, g10966, g10225, maker-scaffold08539-snap-gene-0.14, g29502, g76114, g27503, augustus_masked-scaffold08443-abinit-gene-0.0, augustus_masked-scaffold03528-abinit-gene-0.3, g21495, maker-scaffold00013-snap-gene-2.32, maker-scaffold00492-augustus-gene-0.38, g39649, augustus_masked-scaffold00180-abinit-gene-0.0, g70635, g52072,
g4746, g15913, augustus_masked-scaffold14844-abinit-gene-0.0, g18003, maker-scaffold02832-snap-gene-0.18, maker-scaffold02352-snap-gene-0.22, maker-scaffold15858-augustus-gene-0.3, g24736, maker-scaffold03139-augustus-gene-0.13, maker-scaffold13654-snap-gene-0.8, augustus_masked-scaffold13160-abinit-gene-0.0, g48584, augustus_masked-scaffold17762-abinit-gene-0.0, maker-scaffold05238-augustus-gene-0.8, g50323, snap_masked-scaffold00858-abinit-gene-0.22, g2685, maker-scaffold02662-snap-gene-0.27, g50274, augustus_masked-scaffold08986-abinit-gene-0.0, g60311, g78563, g33955, g67143, g62672,
g31678, maker-scaffold34543-snap-gene-0.3, g30893, maker-scaffold09577-snap-gene-0.22, maker-scaffold09863-snap-gene-0.11, g51052, g66328, g40557, maker-scaffold02502-augustus-gene-0.26, maker-scaffold02325-augustus-gene-0.30, g16181, g50051, maker-scaffold18589-augustus-gene-0.2, g22050, g22644, g25162, g40066, maker-scaffold03906-snap-gene-0.17, g65076, g45732, snap_masked-scaffold11503-abinit-gene-0.4, g30339, augustus_masked-scaffold00474-abinit-gene-0.4, g41947, maker-scaffold02732-augustus-gene-0.19,
g39699, g17053, maker-scaffold04748-snap-gene-0.25, g8534, g41781, maker-scaffold01231-augustus-gene-0.22, augustus_masked-scaffold08211-abinit-gene-0.6, g68141, g37129, g24909, g60205, g16282, maker-scaffold06633-augustus-gene-0.18, g29324, g19166, augustus_masked-scaffold08062-abinit-gene-0.1, g74135, g25042, g20476, g24848, g64380, g30543, maker-scaffold11570-augustus-gene-0.6, augustus_masked-scaffold06642-abinit-gene-0.3, g62172,
g23811, g70340, maker-scaffold23930-augustus-gene-0.3, g13438, maker-scaffold00223-snap-gene-0.22, g17660, maker-scaffold18884-snap-gene-0.3, g55425, g69086, g53348, augustus_masked-scaffold02108-abinit-gene-0.0, g5622, g6929, augustus_masked-scaffold00085-abinit-gene-0.12, maker-scaffold07618-augustus-gene-0.17, augustus_masked-scaffold02514-abinit-gene-0.1, augustus_masked-scaffold02326-abinit-gene-0.0, g52231, g19992, g10266, maker-scaffold00880-augustus-gene-0.39, g8495, g21235, g43925, g21674,
g26208, g21711, g39977, g46424, g59074, snap_masked-scaffold22368-abinit-gene-0.3, g8489, maker-scaffold18450-augustus-gene-0.5, g39940, g66538, g26624, augustus_masked-scaffold02569-abinit-gene-0.5, g37927, maker-scaffold16766-augustus-gene-0.0, augustus_masked-scaffold06169-abinit-gene-0.0, g11403, g51853, g7113, g6222, g10462, g45969, g60740, g58365, g12297, g7149,
maker-scaffold03504-snap-gene-0.30, g20201, g18836, g18274, augustus_masked-scaffold17972-abinit-gene-0.2, g53073, augustus_masked-scaffold14506-abinit-gene-0.2, g7807, g52635, maker-scaffold09364-augustus-gene-0.6, g59871, g76148, maker-scaffold18811-snap-gene-0.6, g2632, g41626, augustus_masked-scaffold02590-abinit-gene-0.0, maker-scaffold05889-snap-gene-0.13, maker-scaffold01549-augustus-gene-0.32, g34135, g52167, snap_masked-scaffold05808-abinit-gene-0.14, g7735, maker-scaffold12620-snap-gene-0.6, maker-scaffold07808-snap-gene-0.17, g33685,
g58025, g21162, augustus_masked-scaffold05192-abinit-gene-0.1, g9943, g10081, g17212, g13247, maker-scaffold01056-snap-gene-0.36, maker-scaffold02546-augustus-gene-0.22, maker-scaffold03091-augustus-gene-0.21, augustus_masked-scaffold15802-abinit-gene-0.0, g45391, augustus_masked-scaffold00050-abinit-gene-1.11, augustus_masked-scaffold05989-abinit-gene-0.0, g62909, g32533, maker-scaffold03541-snap-gene-0.19, maker-scaffold04602-augustus-gene-0.20, g57148, g71883, g43064, g41875, g12432, g44329, g73424,
g40945, g74495, g46154, g30224, maker-scaffold00396-augustus-gene-0.31, g38803, snap_masked-scaffold02136-abinit-gene-0.10, maker-scaffold00890-augustus-gene-0.36, g30230, g36241, augustus_masked-scaffold00419-abinit-gene-0.4, g22813, g45611, g28596, g46662, augustus_masked-scaffold01179-abinit-gene-0.4, g57588, g50020, g62106, g25629, augustus_masked-scaffold01198-abinit-gene-0.8, g31832, augustus_masked-scaffold02963-abinit-gene-0.7, maker-scaffold10662-snap-gene-0.12, g41321,
maker-scaffold01924-snap-gene-0.32, g48888, maker-scaffold01530-augustus-gene-0.25, maker-scaffold02154-augustus-gene-0.21, g66459, maker-scaffold09890-snap-gene-0.9, g23019, maker-scaffold02332-augustus-gene-0.30, maker-scaffold25948-snap-gene-0.4, g16187, g60747, g28750, g52082, g43362, g40466, g55483, augustus_masked-scaffold07136-abinit-gene-0.0, maker-scaffold07815-augustus-gene-0.8, g45449, augustus_masked-scaffold10017-abinit-gene-0.0, maker-scaffold02423-snap-gene-0.27, maker-scaffold07292-snap-gene-0.4, maker-scaffold05759-snap-gene-0.22, g50740, g59802,
maker-scaffold01689-augustus-gene-0.30, g16419, g26438, maker-scaffold07165-augustus-gene-0.3, snap_masked-scaffold06163-abinit-gene-0.13, snap_masked-scaffold01524-abinit-gene-0.22, g6580, g35933, g14664, maker-scaffold22871-augustus-gene-0.3, g16542, maker-scaffold07004-augustus-gene-0.12, maker-scaffold06762-augustus-gene-0.9, g61487, maker-scaffold03436-snap-gene-0.19, g10146, g64833, g13589, g58873, g702, g40191, g18561, g46691, g9365, g30404,
maker-scaffold02366-augustus-gene-0.19, g12385, g70901, g35535, maker-scaffold39430-snap-gene-0.3, maker-scaffold20265-snap-gene-0.3, g21444, augustus_masked-scaffold00957-abinit-gene-0.0, g1766, g15491, g45837, augustus_masked-scaffold00024-abinit-gene-1.15, g178, maker-scaffold27645-snap-gene-0.6, maker-scaffold02751-augustus-gene-0.18, maker-scaffold02260-augustus-gene-0.23, maker-scaffold04971-augustus-gene-0.18, g26794, g73243, maker-scaffold01786-snap-gene-0.25, g41268, snap_masked-scaffold17403-abinit-gene-0.3, g47384, augustus_masked-scaffold05275-abinit-gene-0.1, g41714,
g59338, g41117, augustus_masked-scaffold00762-abinit-gene-0.10, augustus_masked-scaffold01650-abinit-gene-0.4, maker-scaffold04060-snap-gene-0.16, g51690, augustus_masked-scaffold00852-abinit-gene-0.0, maker-scaffold06317-augustus-gene-0.7, g6352, g2743, g62613, g56835, maker-scaffold08931-snap-gene-0.10, g15863, g54599, snap_masked-scaffold01573-abinit-gene-0.38, g49100, g55907, g17765, g3794, g24031, maker-scaffold41203-snap-gene-0.3, g30862, g49337, maker-scaffold12345-snap-gene-0.7,
augustus_masked-scaffold02105-abinit-gene-0.7, g50532, g63143, g8294, maker-scaffold06282-snap-gene-0.11, maker-scaffold00658-augustus-gene-0.44, g25345, maker-scaffold06015-augustus-gene-0.12, g63407, g29680, g48152, g40505, g63492, maker-scaffold00043-augustus-gene-1.40, g13505, g42076, g58166, g8179, g42401, maker-scaffold12346-snap-gene-0.8, g11588, maker-scaffold01172-snap-gene-0.42, g15102, g70723, g34286,
g71882, g32258, augustus_masked-scaffold01901-abinit-gene-0.9, g13632, g7009, maker-scaffold14200-snap-gene-0.9, maker-scaffold00004-augustus-gene-3.14, g12953, g33182, g32766, maker-scaffold25550-snap-gene-0.2, maker-scaffold02413-augustus-gene-0.30, g56514, g7759, g59188, g38485, g12067, g3593, g36038, g50510, g21152, snap_masked-scaffold13807-abinit-gene-0.3, snap_masked-scaffold00526-abinit-gene-0.24, g42459, maker-scaffold17583-augustus-gene-0.2,
g35895, g5656, maker-scaffold15101-snap-gene-0.5, snap_masked-scaffold03454-abinit-gene-0.15, g65507, g5332, g72159, maker-scaffold01156-snap-gene-0.33, maker-scaffold03769-augustus-gene-0.18, g18773, maker-scaffold08624-snap-gene-0.14, maker-scaffold19274-augustus-gene-0.3, augustus_masked-scaffold08993-abinit-gene-0.5, g35352, maker-scaffold16404-snap-gene-0.8, maker-scaffold01603-augustus-gene-0.33, augustus_masked-scaffold13871-abinit-gene-0.1, augustus_masked-scaffold02217-abinit-gene-0.2, maker-scaffold04969-snap-gene-0.19, g26224, g77265, maker-scaffold08047-snap-gene-0.6, g33940, maker-scaffold01008-snap-gene-0.53, g65886,
g54809, snap_masked-scaffold09599-abinit-gene-0.9, maker-scaffold02403-snap-gene-0.28, g3976, g48421, g59539, g42065, g41812, maker-scaffold01072-snap-gene-0.35, g16772, g80256, augustus_masked-scaffold00885-abinit-gene-0.1, maker-scaffold09499-augustus-gene-0.4, g18906, g23580, g21223, maker-scaffold06940-snap-gene-0.8, g25297, g2999, maker-scaffold22263-augustus-gene-0.2, maker-scaffold13539-snap-gene-0.5, g72875, maker-scaffold04941-snap-gene-0.15, snap_masked-scaffold09632-abinit-gene-0.3, g77930,
g18903, g18427, maker-scaffold01283-augustus-gene-0.24, maker-scaffold00823-snap-gene-0.47, maker-scaffold00633-augustus-gene-0.40, maker-scaffold02662-augustus-gene-0.22, g4846, g61641, g9087, maker-scaffold10925-augustus-gene-0.5, maker-scaffold06107-augustus-gene-0.13, g71541, g20887, maker-scaffold23821-snap-gene-0.4, augustus_masked-scaffold04489-abinit-gene-0.1, g47023, maker-scaffold00581-snap-gene-1.18, g49726, maker-scaffold02321-augustus-gene-0.25, maker-scaffold05721-augustus-gene-0.23, maker-scaffold02440-snap-gene-0.21, g44062, g49289, maker-scaffold17839-augustus-gene-0.2, g74355,
g2893, g44448, g8748, maker-scaffold24813-snap-gene-0.3, augustus_masked-scaffold00910-abinit-gene-0.9, maker-scaffold00993-augustus-gene-0.56, g53056, maker-scaffold13881-snap-gene-0.7, g2714, g6279, maker-scaffold17214-augustus-gene-0.4, augustus_masked-scaffold00193-abinit-gene-0.0, g7652, g5343, maker-scaffold03330-snap-gene-0.23, maker-scaffold00651-snap-gene-0.47, maker-scaffold02143-snap-gene-0.29, g31068, maker-scaffold00436-augustus-gene-0.32, augustus_masked-scaffold12106-abinit-gene-0.0, g16952, g25729, g28324, g75428, g45000,
g64852, maker-scaffold01711-augustus-gene-0.35, g12210, snap_masked-scaffold08952-abinit-gene-0.5, g40137, maker-scaffold21977-snap-gene-0.5, g5306, g32569, g43543, g16006, g71293, g10983, g13302, g56487, g1601, g28396, g65847, maker-scaffold05713-augustus-gene-0.12, g49993, g60666, g38645, g15228, maker-scaffold05203-augustus-gene-0.12, g2397, g48129,
g22351, g7067, maker-scaffold00504-augustus-gene-1.13, maker-scaffold02335-snap-gene-0.34, g37198, maker-scaffold10355-augustus-gene-0.5, g70371, g22026, g29297, g67758, g33682, g26595, maker-scaffold00792-augustus-gene-0.30, maker-scaffold22091-snap-gene-0.3, maker-scaffold13266-augustus-gene-0.5, g22664, g51656, maker-scaffold13221-snap-gene-0.8, g25489, g13663, augustus_masked-scaffold02702-abinit-gene-0.4, maker-scaffold11663-snap-gene-0.14, g23047, g13242, g28593,
augustus_masked-scaffold17028-abinit-gene-0.1, g8847, maker-scaffold00685-snap-gene-0.45, maker-scaffold07473-augustus-gene-0.11, maker-scaffold05077-augustus-gene-0.6, g10911, g12237, maker-scaffold01958-augustus-gene-0.19, snap_masked-scaffold03568-abinit-gene-0.10, augustus_masked-scaffold19223-abinit-gene-0.1, g14712, g74797, g22569, g67744, maker-scaffold01766-snap-gene-0.18, augustus_masked-scaffold03101-abinit-gene-0.2, g20489, augustus_masked-scaffold17448-abinit-gene-0.2, maker-scaffold23689-snap-gene-0.5, augustus_masked-scaffold13157-abinit-gene-0.0, maker-scaffold01935-snap-gene-0.27, g32544, maker-scaffold12535-snap-gene-0.10, g34356, g6687,
g61113, g50215, g40114, g38285, maker-scaffold02962-augustus-gene-0.21, maker-scaffold08660-snap-gene-0.14, g61795, g41053, g26503, g72150, maker-scaffold07748-snap-gene-0.15, g17718, g46065, g15137, g2943, augustus_masked-scaffold00065-abinit-gene-0.8, g9733, g31172, g11466, snap_masked-scaffold18269-abinit-gene-0.1, g49967, maker-scaffold17249-augustus-gene-0.4, maker-scaffold28206-augustus-gene-0.2, maker-scaffold09246-snap-gene-0.7, g38429,
g28735, g37457, snap_masked-scaffold00103-abinit-gene-0.22, g53327, maker-scaffold03172-augustus-gene-0.20, maker-scaffold00080-augustus-gene-1.35, maker-scaffold00257-snap-gene-0.45, g43468, g9571, snap_masked-scaffold06135-abinit-gene-0.14, g52469, g20879, maker-scaffold00280-augustus-gene-0.25, maker-scaffold07877-augustus-gene-0.11, g43199, maker-scaffold17763-snap-gene-0.3, g48963, maker-scaffold07721-augustus-gene-0.10, maker-scaffold09962-snap-gene-0.16, g66449, g48881, g60791, g64180, g13730, g52834,
g29071, g52102, maker-scaffold00690-augustus-gene-0.46, augustus_masked-scaffold12807-abinit-gene-0.1, g66664, g45955, maker-scaffold01995-augustus-gene-0.33, maker-scaffold07020-snap-gene-0.8, maker-scaffold02125-augustus-gene-0.24, g55953, g21620, maker-scaffold01665-snap-gene-0.19, g42818, maker-scaffold05228-augustus-gene-0.14, g2187, g18593, augustus_masked-scaffold07702-abinit-gene-0.5, augustus_masked-scaffold12364-abinit-gene-0.4, g43817, g49707, g7573, g7022, maker-scaffold03838-augustus-gene-0.17, g11126, g71737,
maker-scaffold00882-augustus-gene-0.37, g26036, g32103, g27892, g54743, g31363, g77429, maker-scaffold02023-snap-gene-0.35, g19910, maker-scaffold00707-snap-gene-0.44, g32978, g24789, g18243, g9304, snap_masked-scaffold17693-abinit-gene-0.2, maker-scaffold01449-snap-gene-0.25, maker-scaffold03246-snap-gene-0.19, g66243, g2617, g53676, g183, augustus_masked-scaffold04594-abinit-gene-0.4, g4481, g45979, maker-scaffold04398-augustus-gene-0.19,
g37759, maker-scaffold00203-snap-gene-0.50, maker-scaffold04930-augustus-gene-0.17, g57974, maker-scaffold11975-augustus-gene-0.8, maker-scaffold08584-augustus-gene-0.14, g46257, g66678, g50553, g4479, g17824, maker-scaffold04756-augustus-gene-0.11, g56681, snap_masked-scaffold19378-abinit-gene-0.2, augustus_masked-scaffold13079-abinit-gene-0.0, g59024, augustus_masked-scaffold07197-abinit-gene-0.0, g13685, maker-scaffold04411-augustus-gene-0.15, g24266, maker-scaffold00511-augustus-gene-0.41, maker-scaffold05239-snap-gene-0.20, g21684, g34322, g273,
maker-scaffold08626-augustus-gene-0.10, maker-scaffold00386-snap-gene-0.25, g39836, maker-scaffold04634-augustus-gene-0.15, augustus_masked-scaffold37822-abinit-gene-0.0, g15907, g38379, g11401, g52238, maker-scaffold01106-snap-gene-0.47, augustus_masked-scaffold07943-abinit-gene-0.4, maker-scaffold19188-snap-gene-0.4, maker-scaffold02688-snap-gene-0.27, g34985, maker-scaffold00832-augustus-gene-0.57, augustus_masked-scaffold01489-abinit-gene-0.8, maker-scaffold09525-snap-gene-0.9, g18401, maker-scaffold15976-augustus-gene-0.4, maker-scaffold07630-augustus-gene-0.9, g50035, augustus_masked-scaffold08816-abinit-gene-0.0, snap_masked-scaffold03255-abinit-gene-0.9, g14779, g45230,
g49635, g41377, g6643, g40013, g6059, g55623, g38434, g61444, g7463, g27657, augustus_masked-scaffold03994-abinit-gene-0.2, snap_masked-scaffold11408-abinit-gene-0.2, maker-scaffold01744-snap-gene-0.38, g27090, maker-scaffold00694-augustus-gene-0.56, augustus_masked-scaffold07974-abinit-gene-0.0, g21877, g3254, maker-scaffold01154-snap-gene-0.40, maker-scaffold03848-augustus-gene-0.25, g27787, maker-scaffold01074-snap-gene-0.36, maker-scaffold22497-augustus-gene-0.3, maker-scaffold01769-snap-gene-0.49, maker-scaffold02033-snap-gene-0.30,
g24640, g45448, g31666, snap_masked-scaffold00751-abinit-gene-0.28, maker-scaffold00310-snap-gene-0.49, g27478, maker-scaffold15501-augustus-gene-0.5, g59348, g29220, maker-scaffold01199-augustus-gene-0.26, augustus_masked-scaffold04576-abinit-gene-0.5, augustus_masked-scaffold18224-abinit-gene-0.1, g55913, g52119, g31543, g70593, g43735, g24767, g14658, g21243, g47482, g47124, maker-scaffold17132-augustus-gene-0.2, g61266, augustus_masked-scaffold22349-abinit-gene-0.0,
g14214, g6768, maker-scaffold16915-augustus-gene-0.5, g27487, g48644, g15897, g68422, g41615, g21124, g69477, g45639, maker-scaffold17915-augustus-gene-0.7, g3953, g12965, g62888, augustus_masked-scaffold08312-abinit-gene-0.1, g51540, g27989, g71556, maker-scaffold02726-augustus-gene-0.24, g72259, g59256, maker-scaffold02421-augustus-gene-0.13, g15713, g68489,
g29543, maker-scaffold20877-augustus-gene-0.7, maker-scaffold09726-augustus-gene-0.10, maker-scaffold01825-augustus-gene-0.33, g61168, maker-scaffold11556-augustus-gene-0.6, maker-scaffold04243-snap-gene-0.21, g44044, augustus_masked-scaffold10583-abinit-gene-0.1, g65485, maker-scaffold23143-augustus-gene-0.3, g55031, maker-scaffold09500-augustus-gene-0.8, g38780, g54780, maker-scaffold02260-augustus-gene-0.22, g46951, g18249, augustus_masked-scaffold00832-abinit-gene-0.16, g26958, maker-scaffold07839-augustus-gene-0.6, g65712, g50388, g40968, maker-scaffold00340-augustus-gene-1.10,
g17838, g48849, g12270, maker-scaffold21132-augustus-gene-0.2, g39415, maker-scaffold07877-augustus-gene-0.9, maker-scaffold01590-snap-gene-0.46, g34165, g35693, g39231, g17969, g56904, g41249, augustus_masked-scaffold08444-abinit-gene-0.2, augustus_masked-scaffold07988-abinit-gene-0.1, g62451, g17544, g41595, g6325, g22645, g10011, g70604, g19008, maker-scaffold14261-snap-gene-0.3, g59833,
g64659, augustus_masked-scaffold02119-abinit-gene-0.10, g33387, g58385, maker-scaffold04765-snap-gene-0.14, snap_masked-scaffold07554-abinit-gene-0.4, maker-scaffold18494-augustus-gene-0.2, g73919, maker-scaffold01013-augustus-gene-0.30, g64565, maker-scaffold06610-augustus-gene-0.21, g42972, maker-scaffold20909-snap-gene-0.6, g8879, g62542, maker-scaffold01639-snap-gene-0.21, snap_masked-scaffold01337-abinit-gene-0.14, maker-scaffold03181-snap-gene-0.24, g37589, g20058, g28687, g35081, g45483, g55819, maker-scaffold04014-snap-gene-0.22,
maker-scaffold02740-augustus-gene-0.17, augustus_masked-scaffold05623-abinit-gene-0.1, maker-scaffold20298-snap-gene-0.5, g42773, maker-scaffold01496-augustus-gene-0.32, maker-scaffold00310-snap-gene-1.33, augustus_masked-scaffold00517-abinit-gene-0.1, g48960, maker-scaffold04019-snap-gene-0.20, g21911, g32040, g26637, augustus_masked-scaffold00365-abinit-gene-0.5, g80140, g1930, g37958, g53131, maker-scaffold11893-augustus-gene-0.11, augustus_masked-scaffold15303-abinit-gene-0.0, maker-scaffold00935-snap-gene-0.31, maker-scaffold05284-snap-gene-0.20, maker-scaffold00298-augustus-gene-1.15, g49331, g36984, g33788,
augustus_masked-scaffold02635-abinit-gene-0.0, g18535, g53960, g36076, g24516, maker-scaffold06000-snap-gene-0.20, g62219, g7489, g68915, g30500, g7065, g311, maker-scaffold19045-snap-gene-0.5, g58601, maker-scaffold10779-snap-gene-0.7, maker-scaffold03281-snap-gene-0.26, g58317, maker-scaffold25380-snap-gene-0.3, g18505, augustus_masked-scaffold04200-abinit-gene-0.0, g14034, g7860, g4395, g22577, g70756,
maker-scaffold27899-snap-gene-0.3, g62054, maker-scaffold00469-augustus-gene-0.33, augustus_masked-scaffold01510-abinit-gene-0.7, g22608, maker-scaffold04483-snap-gene-0.14, g53767, g16728, maker-scaffold09437-snap-gene-0.8, maker-scaffold00084-augustus-gene-0.30, maker-scaffold02514-snap-gene-0.25, g8261, g17825, snap_masked-scaffold08852-abinit-gene-0.4, maker-scaffold07605-snap-gene-0.12, g21129, g63383, maker-scaffold00302-snap-gene-0.45, g47868, g7421, g67848, g55376, g39331, g17266, maker-scaffold09878-augustus-gene-0.9,
g13933, maker-scaffold11273-snap-gene-0.7, g9084, maker-scaffold01649-augustus-gene-0.27, maker-scaffold14559-snap-gene-0.4, g12006, g42955, g22624, maker-scaffold00269-snap-gene-0.33, g3220, g11805, maker-scaffold01127-augustus-gene-0.44, g25426, g11154, g34842, g18119, g43187, g5582, g26866, g2517, g23939, maker-scaffold00092-snap-gene-0.42, g44415, g59219, maker-scaffold00805-augustus-gene-0.57,
g19157, maker-scaffold05644-snap-gene-0.15, g16310, maker-scaffold03006-augustus-gene-0.27, g25268, g31614, g2039, g29605, maker-scaffold02648-snap-gene-0.14, g38589, g849, g25602, g29773, augustus_masked-scaffold09257-abinit-gene-0.0, g22231, maker-scaffold10854-snap-gene-0.13, g53100, g55228, g45638, g58068, g52533, g46125, maker-scaffold02077-snap-gene-0.43, maker-scaffold00866-augustus-gene-0.42, g13053,
g34966, g25797, g17293, maker-scaffold01761-augustus-gene-0.25, maker-scaffold00002-snap-gene-0.44, maker-scaffold18568-augustus-gene-0.3, g15389, g66532, maker-scaffold00754-augustus-gene-0.34, maker-scaffold00668-snap-gene-0.46, g24837, g2058, g23503, g67710, maker-scaffold04679-augustus-gene-0.18, g9237, g8436, maker-scaffold02392-snap-gene-0.27, snap_masked-scaffold12632-abinit-gene-0.0, g664, augustus_masked-scaffold04408-abinit-gene-0.6, g35929, g11713, maker-scaffold14878-augustus-gene-0.4, g7492,
snap_masked-scaffold02356-abinit-gene-0.14, g39996, augustus_masked-scaffold22467-abinit-gene-0.1, g37105, maker-scaffold01298-snap-gene-0.33, maker-scaffold13694-augustus-gene-0.2, g77807, g17427, g61902, g19210, maker-scaffold14563-augustus-gene-0.4, g38692, g41360, maker-scaffold00608-snap-gene-0.36, maker-scaffold03136-snap-gene-0.29, g13024, augustus_masked-scaffold01103-abinit-gene-0.11, g39182, g60884, maker-scaffold15076-augustus-gene-0.6, maker-scaffold00229-snap-gene-1.28, maker-scaffold03525-augustus-gene-0.27, g46175, maker-scaffold01620-augustus-gene-0.24, augustus_masked-scaffold03248-abinit-gene-0.1,
g19070, g64299, g22849, maker-scaffold11453-augustus-gene-0.9, g37141, g19988, g16906, g13534, maker-scaffold00268-augustus-gene-0.38, g16099, g47604, g65117, g6940, g74678, augustus_masked-scaffold03151-abinit-gene-0.0, g71440, g33790, g10183, g29266, g54454, maker-scaffold05289-augustus-gene-0.22, g29032, snap_masked-scaffold02392-abinit-gene-0.9, maker-scaffold13966-snap-gene-0.5, g47282
